Organism: Cynara cardunculus var. scolymus

Inferred computationally, by protein orthology, from the curated rice pathway; names of forms and residue numbers follow that pathway's proteins.

Steps (the source gives no order; links and order are inferred where one step's product is used by another):

(1) Influx of Al3+
Equation: Al3+ [extracellular region] → Al3+ [cytosol]
Catalysed by: Homologues of NRAMP1 [plasma membrane], aluminum ion transmembrane transporter activity
Where:
  Al3+ = aluminium(3+)
  Homologues of NRAMP1 = any of Ccrd_003171, Ccrd_022183
Leads to: step 2

(2) Sequesteration of Al
Equation: Al3+ [cytosol] → Al3+ [plant-type vacuole lumen]
Catalysed by: Ccrd_005319 [plant-type vacuole membrane], ABC-type transporter activity

(3) Efflux of UDP-Glucose
Equation: UDP-Glc [cytosol] → UDP-Glc [extracellular region]
Catalysed by: STAR1:STAR2 [plasma membrane], UDP-glucose transmembrane transporter activity
Where:
  UDP-Glc = UDP-alpha-D-glucose(2-)
  STAR1:STAR2 = complex of Ccrd_022730, Ccrd_007470

(4) Influx of Mg++
Equation: Mg2+ [extracellular region] → Mg2+ [cytosol]
Catalysed by: Homologues of MGT1 [plasma membrane], magnesium ion transmembrane transporter activity
Where:
  Homologues of MGT1 = any of Ccrd_004603, Ccrd_019810

(5) Efflux of citrate
Equation: CIT [cytosol] → CIT [extracellular region]
Catalysed by: Homologues of FRDL2 [plasma membrane], citrate transmembrane transporter activity
Where:
  CIT = citrate(3-)
  Homologues of FRDL2 = any of Ccrd_021537, Ccrd_021058, Ccrd_021059

Participating genes (10): Ccrd_003171, Ccrd_004603, Ccrd_005319, Ccrd_007470, Ccrd_019810, Ccrd_021058, Ccrd_021059, Ccrd_021537, Ccrd_022183, Ccrd_022730

Name of the pathway: Response to Aluminum stress
Plant Reactome R-CCD-9639136; GO: response to aluminum ion (GO:0010044)

Part of: Response to heavy metals